Ribosome - Empedobacter haloabium
KEGG pathway ehb03010
Organism: Empedobacter haloabium (Prokaryotes > Bacteria > Betaproteobacteria > unclassified Telluria group)
Genes are placed on KEGG's reference pathway by orthology. The organism may not use every step.
Class: Genetic Information Processing > Translation

## Genes
  E7V67_000005: 16S ribosomal RNA [K01977]
  E7V67_000040: 16S ribosomal RNA [K01977]
  E7V67_000115: 16S ribosomal RNA [K01977]
  E7V67_003025: 16S ribosomal RNA [K01977]
  E7V67_007260: 16S ribosomal RNA [K01977]
  E7V67_022960: 16S ribosomal RNA [K01977]
  E7V67_023080: 16S ribosomal RNA [K01977]
  E7V67_000020: 23S ribosomal RNA [K01980]
  E7V67_000055: 23S ribosomal RNA [K01980]
  E7V67_000130: 23S ribosomal RNA [K01980]
  E7V67_003040: 23S ribosomal RNA [K01980]
  E7V67_007275: 23S ribosomal RNA [K01980]
  E7V67_022945: 23S ribosomal RNA [K01980]
  E7V67_023065: 23S ribosomal RNA [K01980]
  rrf (E7V67_000025): 5S ribosomal RNA [K01985]
  rrf (E7V67_000060): 5S ribosomal RNA [K01985]
  rrf (E7V67_000135): 5S ribosomal RNA [K01985]
  rrf (E7V67_003045): 5S ribosomal RNA [K01985]
  rrf (E7V67_007280): 5S ribosomal RNA [K01985]
  rrf (E7V67_022940): 5S ribosomal RNA [K01985]
  rrf (E7V67_023055): 5S ribosomal RNA [K01985]
  rrf (E7V67_023060): 5S ribosomal RNA [K01985]
  rpsA (E7V67_006415): 30S ribosomal protein S1 [K02945]
  rpsB (E7V67_015430): 30S ribosomal protein S2 [K02967]
  rpsC (E7V67_024430): 30S ribosomal protein S3 [K02982]
  rpsD (E7V67_024335): 30S ribosomal protein S4 [K02986]
  rpsE (E7V67_024375): 30S ribosomal protein S5 [K02988]
  rpsF (E7V67_019555): 30S ribosomal protein S6 [K02990]
  rpsG (E7V67_024495): 30S ribosomal protein S7 [K02992]
  rpsH (E7V67_024390): 30S ribosomal protein S8 [K02994]
  rpsI (E7V67_003415): 30S ribosomal protein S9 [K02996]
  rpsJ (E7V67_024480): 30S ribosomal protein S10 [K02946]
  rpsK (E7V67_024340): 30S ribosomal protein S11 [K02948]
  rpsL (E7V67_024500): 30S ribosomal protein S12 [K02950]
  rpsM (E7V67_024345): 30S ribosomal protein S13 [K02952]
  rpsN (E7V67_024395): 30S ribosomal protein S14 [K02954]
  rpsO (E7V67_018440): 30S ribosomal protein S15 [K02956]
  rpsP (E7V67_005890): 30S ribosomal protein S16 [K02959]
  rpsQ (E7V67_024415): 30S ribosomal protein S17 [K02961]
  rpsR (E7V67_019545): 30S ribosomal protein S18 [K02963]
  rpsS (E7V67_024440): 30S ribosomal protein S19 [K02965]
  rpsT (E7V67_007015): 30S ribosomal protein S20 [K02968]
  rpsU (E7V67_022665): 30S ribosomal protein S21 [K02970]
  rplA (E7V67_024740): 50S ribosomal protein L1 [K02863]
  rplB (E7V67_024445): 50S ribosomal protein L2 [K02886]
  rplC (E7V67_024460): 50S ribosomal protein L3 [K02906]
  rplD (E7V67_024455): 50S ribosomal protein L4 [K02926]
  rplE (E7V67_024400): 50S ribosomal protein L5 [K02931]
  rplF (E7V67_024385): 50S ribosomal protein L6 [K02933]
  rplI (E7V67_019540): 50S ribosomal protein L9 [K02939]
  rplJ (E7V67_024735): 50S ribosomal protein L10 [K02864]
  rplK (E7V67_024745): 50S ribosomal protein L11 [K02867]
  rplL (E7V67_024730): 50S ribosomal protein L7/L12 [K02935]
  rplM (E7V67_003410): 50S ribosomal protein L13 [K02871]
  rplN (E7V67_024410): 50S ribosomal protein L14 [K02874]
  rplO (E7V67_024365): 50S ribosomal protein L15 [K02876]
  rplP (E7V67_024425): 50S ribosomal protein L16 [K02878]
  rplQ (E7V67_024325): 50S ribosomal protein L17 [K02879]
  rplR (E7V67_024380): 50S ribosomal protein L18 [K02881]
  rplS (E7V67_005905): 50S ribosomal protein L19 [K02884]
  rplT (E7V67_015710): 50S ribosomal protein L20 [K02887]
  rplU (E7V67_004950): 50S ribosomal protein L21 [K02888]
  rplV (E7V67_024435): 50S ribosomal protein L22 [K02890]
  rplW (E7V67_024450): 50S ribosomal protein L23 [K02892]
  rplX (E7V67_024405): 50S ribosomal protein L24 [K02895]
  E7V67_024130: 50S ribosomal protein L25/general stress protein Ctc [K02897]
  rpmA (E7V67_004955): 50S ribosomal protein L27 [K02899]
  rpmB (E7V67_021045): 50S ribosomal protein L28 [K02902]
  rpmC (E7V67_024420): 50S ribosomal protein L29 [K02904]
  rpmD (E7V67_024370): 50S ribosomal protein L30 [K02907]
  E7V67_002040: type B 50S ribosomal protein L31 [K02909]
  rpmF (E7V67_017270): 50S ribosomal protein L32 [K02911]
  rpmG (E7V67_021050): 50S ribosomal protein L33 [K02913]
  rpmH (E7V67_025430): 50S ribosomal protein L34 [K02914]
  rpmI (E7V67_015715): 50S ribosomal protein L35 [K02916]
  rpmJ (E7V67_024350): 50S ribosomal protein L36 [K02919]
